Organism: Spirodela polyrhiza
Source: MapMan bin assignment (PLAZA 5.0)

Genes assigned to this bin (1):
- Spipo4G0074000

MapMan bin: Protein homeostasis > ubiquitin-proteasome system > ubiquitin-fold protein conjugation > HUB conjugation > ubiquitin-fold protein (HUB)
Identifier: 19.2.2.4.1
Parent bin: Protein homeostasis > ubiquitin-proteasome system > ubiquitin-fold protein conjugation > HUB conjugation
